Organism: Celeribacter persicus. Proteins placed by automatic annotation (unreviewed entries).

Sub-pathway: S-adenosyl-L-methionine from L-methionine
Step 1 of 1: methionine adenosyltransferase (EC 2.5.1.6). Genes: metK (C8N42_10479, A0A2T5HS78)
  L-methionine + ATP + H2O = S-adenosyl-L-methionine + phosphate + diphosphate [RHEA:21080]

Pathway: S-adenosyl-L-methionine biosynthesis (amino-acid biosynthesis) in Celeribacter persicus.
